Starch and sucrose metabolism - Methanosarcina siciliae C2J
KEGG pathway msj00500
Organism: Methanosarcina siciliae C2J (Prokaryotes > Archaea > Methanobacteriota > Methanosarcina)
Genes are placed on KEGG's reference pathway by orthology. The organism may not use every step.
Class: Metabolism > Carbohydrate metabolism

## Glycogen degradation, glycogen => glucose-6P (module M00855, partly present)
(1) Starch => D-Glucose 1-phosphate. Starch + Orthophosphate <=> Amylose + D-Glucose 1-phosphate (R02111, EC 2.4.1.1). Catalysed by glycogen phosphorylase: MSSAC_1665, MSSAC_2496.
(2) D-Glucose 1-phosphate <=> D-Glucose 6-phosphate (R08639, EC 5.4.2.2). Catalysed by phosphomannomutase / phosphoglucomutase: MSSAC_0227, MSSAC_1780.

## Further reactions
- Starch => Maltodextrin. Starch + n H2O <=> (n+1) Maltodextrin (R11261, EC 3.2.1.68). Catalysed by isoamylase: MSSAC_0894.
- D-Glucose 1-phosphate => UDP-glucose. UTP + D-Glucose 1-phosphate <=> Diphosphate + UDP-glucose (R00289, EC 2.7.7.9). Catalysed by UTP--glucose-1-phosphate uridylyltransferase: MSSAC_4134.
- D-Glucose 1-phosphate => CDP-glucose. CTP + D-Glucose 1-phosphate <=> Diphosphate + CDP-glucose (R00956, EC 2.7.7.33). Catalysed by glucose-1-phosphate cytidylyltransferase: MSSAC_4177.
- D-Glucose 6-phosphate <=> D-Fructose 6-phosphate (R00771, EC 5.3.1.9). Catalysed by glucose-6-phosphate isomerase, archaeal: MSSAC_0759.
- D-Glucose 1-phosphate + ADP-glucose => alpha-Maltose 1-phosphate. ADP-glucose + D-Glucose 1-phosphate <=> ADP + alpha-Maltose 1-phosphate (R11530, EC 2.4.1.342). Catalysed by alpha-maltose-1-phosphate synthase: MSSAC_3565.
- Starch <=> Dextrin + Maltose (R02112, EC 3.2.1.1). Catalysed by alpha-amylase: MSSAC_3788; maltose alpha-D-glucosyltransferase / alpha-amylase: MSSAC_0246; alpha-amylase: MSSAC_3787.
- Maltose <=> alpha,alpha-Trehalose (R01557, EC 5.4.99.16). Catalysed by maltose alpha-D-glucosyltransferase / alpha-amylase: MSSAC_0246.
- Maltodextrin => Maltose. Maltodextrin + H2O <=> Maltose (R11262, EC 3.2.1.1). Catalysed by alpha-amylase: MSSAC_3788; maltose alpha-D-glucosyltransferase / alpha-amylase: MSSAC_0246; alpha-amylase: MSSAC_3787.
- D-Fructose => D-Fructose 6-phosphate. ATP + D-Fructose <=> ADP + D-Fructose 6-phosphate (R00760, EC 2.7.1.4). Catalysed by fructokinase: MSSAC_2149.
